A KEGG organism pathway
Organism: Pseudomonas bambusae (Prokaryotes > Bacteria > other Gammaproteobacteria > Pseudomonas)
Derived from the reference map by orthology, which does not show that the pathway is active here.
Only part of this genome's gene assignments is listed here.

[Reaction sequence 1 (genes listed for only part of it)]
1) UDP-N-acetyl-alpha-D-glucosamine => UDP-3-O-(3-hydroxytetradecanoyl)-N-acetylglucosamine. (3R)-3-Hydroxytetradecanoyl-[acyl-carrier protein] + UDP-N-acetyl-alpha-D-glucosamine <=> Acyl-carrier protein + UDP-3-O-(3-hydroxytetradecanoyl)-N-acetylglucosamine (R04567, EC 2.3.1.129). Catalysed by UDP-N-acetylglucosamine acyltransferase: lpxA (AAEO81_24665).
2) UDP-3-O-(3-hydroxytetradecanoyl)-N-acetylglucosamine => UDP-3-O-(3-hydroxytetradecanoyl)-D-glucosamine. UDP-3-O-(3-hydroxytetradecanoyl)-N-acetylglucosamine + H2O <=> UDP-3-O-(3-hydroxytetradecanoyl)-D-glucosamine + Acetate (R04587, EC 3.5.1.108). Catalysed by UDP-3-O-[3-hydroxymyristoyl] N-acetylglucosamine deacetylase: lpxC (AAEO81_06275).
3) UDP-3-O-(3-hydroxytetradecanoyl)-D-glucosamine => UDP-2,3-bis(3-hydroxytetradecanoyl)glucosamine. UDP-3-O-(3-hydroxytetradecanoyl)-D-glucosamine + (3R)-3-Hydroxytetradecanoyl-[acyl-carrier protein] <=> UDP-2,3-bis(3-hydroxytetradecanoyl)glucosamine + Acyl-carrier protein (R04550, EC 2.3.1.191). Catalysed by UDP-3-O-[3-hydroxymyristoyl] glucosamine N-acyltransferase: lpxD (AAEO81_24675).
4) UDP-2,3-bis(3-hydroxytetradecanoyl)glucosamine => Lipid X. UDP-2,3-bis(3-hydroxytetradecanoyl)glucosamine + H2O <=> UMP + Lipid X (R04549, EC 3.6.1.54). Catalysed by UDP-2,3-diacylglucosamine hydrolase: lpxH (AAEO81_22960).
5) UDP-2,3-bis(3-hydroxytetradecanoyl)glucosamine + Lipid X => Lipid A disaccharide. UDP-2,3-bis(3-hydroxytetradecanoyl)glucosamine + Lipid X <=> UDP + Lipid A disaccharide (R04606, EC 2.4.1.182). Catalysed by lipid-A-disaccharide synthase: lpxB (AAEO81_24660).
6) Lipid A disaccharide => 2,3,2'3'-Tetrakis(3-hydroxytetradecanoyl)-D-glucosaminyl-1,6-beta-D-glucosamine 1,4'-bisphosphate. ATP + Lipid A disaccharide <=> ADP + 2,3,2'3'-Tetrakis(3-hydroxytetradecanoyl)-D-glucosaminyl-1,6-beta-D-glucosamine 1,4'-bisphosphate (R04657, EC 2.7.1.130). Catalysed by tetraacyldisaccharide 4'-kinase: lpxK (AAEO81_09860).
7) 2,3,2'3'-Tetrakis(3-hydroxytetradecanoyl)-D-glucosaminyl-1,6-beta-D-glucosamine 1,4'-bisphosphate => 3-Deoxy-D-manno-octulosonyl-lipid IV(A). 2,3,2'3'-Tetrakis(3-hydroxytetradecanoyl)-D-glucosaminyl-1,6-beta-D-glucosamine 1,4'-bisphosphate + CMP-3-deoxy-D-manno-octulosonate <=> 3-Deoxy-D-manno-octulosonyl-lipid IV(A) + CMP (R04658, EC 2.4.99.12). Catalysed by 3-deoxy-D-manno-octulosonic-acid transferase: waaA (AAEO81_28060).
8) 3-Deoxy-D-manno-octulosonyl-lipid IV(A) => KDO2-lipid IVA. 3-Deoxy-D-manno-octulosonyl-lipid IV(A) + CMP-3-deoxy-D-manno-octulosonate <=> KDO2-lipid IVA + CMP (R05074, EC 2.4.99.13). Catalysed by 3-deoxy-D-manno-octulosonic-acid transferase: waaA.
9) KDO2-lipid IVA => Lauroyl-KDO2-lipid IV(A). Reaction R05146.
10) Lauroyl-KDO2-lipid IV(A) => KDO2-lipid A. Reaction R05075.

[Further reactions]
- 1-Dephospho-KDO2-lipid A => 1-PEtN-KDO2-lipid A. Phosphatidylethanolamine + 1-Dephospho-KDO2-lipid A <=> Diacylglycerol + 1-PEtN-KDO2-lipid A (R12202, EC 2.7.8.43). Catalysed by lipid A ethanolaminephosphotransferase: AAEO81_08460.
- KDO2-lipid A => KDO2-lipid A 1-(2-aminoethyl diphosphate). Phosphatidylethanolamine + KDO2-lipid A <=> Diacylglycerol + KDO2-lipid A 1-(2-aminoethyl diphosphate) (R11555, EC 2.7.8.43). Catalysed by lipid A ethanolaminephosphotransferase: AAEO81_08460.
- KDO2-lipid A 1-(2-aminoethyl diphosphate) => KDO2-lipid A 1,4'-bis(2-aminoethyl diphosphate). Phosphatidylethanolamine + KDO2-lipid A 1-(2-aminoethyl diphosphate) <=> Diacylglycerol + KDO2-lipid A 1,4'-bis(2-aminoethyl diphosphate) (R11557, EC 2.7.8.43). Catalysed by lipid A ethanolaminephosphotransferase: AAEO81_08460.
- 3-Deoxy-D-manno-octulosonyl-lipid IV(A) + CMP-3-deoxy-D-manno-octulosonate <=> Di[3-deoxy-D-manno-octulosonyl]-lipid IV(A) + CMP (R06285, EC 2.4.99.13). Catalysed by 3-deoxy-D-manno-octulosonic-acid transferase: waaA.

[Other genes on the map]
- rfaP (AAEO81_28160): lipopolysaccharide core heptose(I) kinase [K02848; EC 2.7.1.235]

Name of this pathway: Lipopolysaccharide biosynthesis - Pseudomonas bambusae
KEGG pathway pbab00540
Class: Metabolism > Glycan biosynthesis and metabolism
